L-arginine degradation via ADI pathway in Streptomyces aurantiacus JA 4570

Class: Amino-acid degradation. Proteins placed by automatic annotation (unreviewed entries).

Sub-pathway: carbamoyl phosphate from L-arginine
Step 1 of 2: arginine deiminase (EC 3.5.3.6). Genes: arcA (STRAU_1216, S3ZQJ9)
  L-arginine + H2O = L-citrulline + NH4(+) [RHEA:19597]
